# Fructose and mannose metabolism - Physcomitrium patens (spreading earthmoss)
KEGG pathway ppp00051
Organism: Physcomitrium patens (spreading earthmoss) (Eukaryotes > Plants > other Land plants > Mosses)
The steps and any description are KEGG's general ones. This genome's genes are matched to them by orthology.
Class: Metabolism > Carbohydrate metabolism

## GDP-Man biosynthesis, Man => GDP-Man (module M01015, complete in this genome)
(1) D-Mannose => D-Mannose 6-phosphate. ATP + D-Mannose <=> ADP + D-Mannose 6-phosphate (R01326, EC 2.7.1.1). Catalysed by hexokinase: 112274461, 112274677, 112276147, 112278758, 112286038, 112287299, 112291479, 112292192, 112292329, 112294977, 112296150.
(2) D-Mannose 6-phosphate <=> D-Mannose 1-phosphate (R01818, EC 5.4.2.8). Catalysed by phosphomannomutase: 112275885.
(3) D-Mannose 1-phosphate => GDP-mannose. GTP + D-Mannose 1-phosphate <=> Diphosphate + GDP-mannose (R00885, EC 2.7.7.13). Catalysed by mannose-1-phosphate guanylyltransferase: 112273283, 112276800, 112277040, 112285935, 112285939.

## GDP-L-Fuc biosynthesis, GDP-Man => GDP-L-Fuc (module M01016, complete in this genome)
(1) GDP-mannose => GDP-4-dehydro-6-deoxy-D-mannose. GDP-mannose <=> GDP-4-dehydro-6-deoxy-D-mannose + H2O (R00888, EC 4.2.1.47). Catalysed by GDPmannose 4,6-dehydratase: 112282887, 112283572, 112291215, 112294378.
(2) GDP-4-dehydro-6-deoxy-D-mannose => GDP-L-fucose. GDP-L-fucose + NADP+ <=> GDP-4-dehydro-6-deoxy-D-mannose + NADPH + H+ (R05692, EC 1.1.1.271). Catalysed by GDP-L-fucose synthase: 112287991.

## Further reactions
D-Fructose 6-phosphate <=> D-Mannose 6-phosphate. D-Mannose 6-phosphate <=> D-Fructose 6-phosphate (R00772, EC 5.3.1.8). Catalysed by mannose-6-phosphate isomerase: 112283906, 112293500.
D-Fructose => D-Fructose 6-phosphate. ATP + D-Fructose <=> ADP + D-Fructose 6-phosphate (R00760, EC 2.7.1.1, 2.7.1.4). Catalysed by hexokinase: 112274461, 112274677, 112276147, 112278758, 112286038, 112287299, 112291479, 112292192, 112292329, 112294977, 112296150; fructokinase: 112273179, 112274666, 112273988, 112278449, 112283359, 112285365, 112291600, 112293591.
D-Fructose 6-phosphate => D-Fructose 1,6-bisphosphate. ATP + D-Fructose 6-phosphate <=> ADP + D-Fructose 1,6-bisphosphate (R00756, EC 2.7.1.11). Catalysed by 6-phosphofructokinase 1: 112273596, 112283154, 112286176, 112286560, 112286452, 112288805, 112291863, 112293526.
D-Fructose 1,6-bisphosphate => D-Fructose 6-phosphate. D-Fructose 1,6-bisphosphate + H2O <=> D-Fructose 6-phosphate + Orthophosphate (R00762, EC 3.1.3.11). Catalysed by fructose-1,6-bisphosphatase I: 112272655, 112274955, 112276369, 112279272, 112285065, 112290176, 112295361.
D-Fructose 6-phosphate <=> D-Fructose 1,6-bisphosphate. Diphosphate + D-Fructose 6-phosphate <=> Orthophosphate + D-Fructose 1,6-bisphosphate (R00764, EC 2.7.1.90). Catalysed by diphosphate-dependent phosphofructokinase: 112274296, 112281835, 112292326, 112295193.
D-Fructose 1,6-bisphosphate <=> D-Glyceraldehyde 3-phosphate. D-Fructose 1,6-bisphosphate <=> Glycerone phosphate + D-Glyceraldehyde 3-phosphate (R01068, EC 4.1.2.13). Catalysed by fructose-bisphosphate aldolase, class I: 112274252, 112277134, 112278816, 112279073, 112283980, 112283970, 112286803, 112288223, 112292683, 112295340.
D-Glyceraldehyde 3-phosphate <=> Glycerone phosphate (R01015, EC 5.3.1.1). Catalysed by triosephosphate isomerase (TIM): 112276929, 112278222, 112283121, 112288984, 112293281, 112295250.
beta-D-Fructose 2,6-bisphosphate => D-Fructose 6-phosphate. beta-D-Fructose 2,6-bisphosphate + H2O <=> D-Fructose 6-phosphate + Orthophosphate (R00763, EC 3.1.3.46). Catalysed by 6-phosphofructo-2-kinase / fructose-2,6-biphosphatase 3: 112274527, 112277485, 112293749, 112295716.
D-Fructose 1-phosphate <=> Glycerone phosphate + D-Glyceraldehyde (R02568, EC 4.1.2.13). Catalysed by fructose-bisphosphate aldolase, class I: 112274252, 112277134, 112278816, 112279073, 112283980, 112283970, 112286803, 112288223, 112292683, 112295340.
beta-D-Fructose 2,6-bisphosphate => beta-D-Fructose 6-phosphate. beta-D-Fructose 2,6-bisphosphate + H2O <=> beta-D-Fructose 6-phosphate + Orthophosphate (R02731, EC 3.1.3.46). Catalysed by 6-phosphofructo-2-kinase / fructose-2,6-biphosphatase 3: 112274527, 112277485, 112293749, 112295716.
1,4-beta-D-Mannan => D-Mannose. 1,4-beta-D-Mannan + (n-1) H2O <=> n D-Mannose (R01332, EC 3.2.1.78). Catalysed by mannan endo-1,4-beta-mannosidase: 112274238, 112281069, 112282288, 112282025, 112283371, 112283376, 112284135, 112290441, 112291985.
ADP-mannose => D-Mannose 1-phosphate. ADP-mannose + H2O <=> AMP + D-Mannose 1-phosphate (R02677, EC 3.6.1.21). Catalysed by ADP-sugar diphosphatase: 112291990.
D-Sorbitol <=> D-Fructose. D-Sorbitol + NAD+ <=> D-Fructose + NADH + H+ (R00875, EC 1.1.1.14). Catalysed by L-iditol 2-dehydrogenase: 112280306, 112291657.
alpha-D-Glucose <=> D-Fructose (R00878, EC 5.3.1.5). Catalysed by xylose isomerase: 112283952.

## Modules complete in this genome
Ascorbate biosynthesis, plants, fructose-6P => ascorbate (M00114)
GDP-L-Fuc biosynthesis, GDP-Man => GDP-L-Fuc (M01016)
GDP-Man biosynthesis, Man => GDP-Man (M01015)
GDP-Man biosynthesis, Fru-6P => GDP-Man (M01000)
